Protein sumoylation in Trichinella patagoniensis

Class: Protein modification. Proteins placed by automatic annotation (unreviewed entries).

Other members. Genes: Uba2 (T12_14575, A0A0V0Z8R9)
